2497436.3 (emmamglass/ProbioticsAndWomensHealth): One carbon pool by folate
Organism: Enterobacter quasiroggenkampii
14 reactions and 17 genes.
The model file names no subsystems; reactions are grouped by the subsystem or pathway that their identifiers have in BiGG, VMH, KEGG or MetaCyc, so a group may be only a fragment of its pathway.
The model names genes by KEGG entries, such as para:BTO02_28405. These are probably homologs, not this organism's own genes.

1. 10-Formyltetrahydrofolate:L-methionyl-tRNA N-formyltransferase (rxn30128_c), EC 2.1.2.9
   L-Methionyl-tRNA + 10-Formyltetrahydrofolate ⇌ N-Formylmethionyl-tRNA + H+ + Tetrahydrofolate  (cytosol)
   Genes: para:BTO02_28405 or srb:P148_SR1C001G0826 or lni:CWR52_14655 or tmr:Tmar_0918

2. 5,6,7,8-Tetrahydrofolate:NAD+ oxidoreductase (rxn32434_c), EC 1.5.1.3
   NADH + H+ + Dihydrofolate ⇌ NAD + Tetrahydrofolate  (cytosol)
   Genes: lni:CWR52_02320 or this:HZT40_08735 or enc:ECL_00846

3. 5,6,7,8-tetrahydrofolate:NADP+ oxidoreductase (rxn30104_c), EC 1.5.1.3
   NADP + Tetrahydrofolate ⇌ NADPH + H+ + Dihydrofolate  (cytosol)
   Genes: lni:CWR52_02320 or this:HZT40_08735 or enc:ECL_00846

4. Dihydrofolate:NAD+ oxidoreductase (rxn01601_c), EC 1.5.1.3
   NAD + Dihydrofolate ⇌ NADH + H+ + Folate  (cytosol)
   Genes: this:HZT40_08735 or enc:ECL_00846

5. 5,6,7,8-Tetrahydrofolate:Nadp+ Oxidoreductase (rxn12649_c), EC 1.5.1.3
   Folate + 2 NADPH + 2 H+ ⇌ 2 NADP + Tetrahydrofolate  (cytosol)
   Genes: this:HZT40_08735 or enc:ECL_00846

6. 5,6,7,8-Tetrahydrofolate:NAD+ oxidoreductase (rxn14120_c), EC 1.5.1.3
   2 NAD + Tetrahydrofolate ⇌ 2 NADH + 2 H+ + Folate  (cytosol)
   Genes: this:HZT40_08735 or enc:ECL_00846

7. Dihydrofolate:NADP+ oxidoreductase (rxn01602_c), EC 1.5.1.3
   NADP + Dihydrofolate ⇌ NADPH + H+ + Folate  (cytosol)
   Genes: this:HZT40_08735 or enc:ECL_00846

8. N2-Formyl-N1-(5-phospho-D-ribosyl)glycinamide formyltransferase (rxn35343_c), EC 2.1.2.2
   2 H+ + Tetrahydrofolate + N-Formyl-GAR ⇌ 5-10-Methenyltetrahydrofolate + H2O + GAR  (cytosol)
   Genes: lni:CWR52_21545 or ern:BFV67_16140

9. Methenyltetrahydrofolate Cyclohydrolase (rxn35246_c), EC 3.5.4.9
   H+ + 10-Formyltetrahydrofolate ⇌ H2O + 5-10-Methenyltetrahydrofolate  (cytosol)
   Genes: eau:DI57_13275

10. Methylenetetrahydrofolate Dehydrogenase (Nadp+) (rxn32777_c), EC 1.5.1.5
   NADPH + 5-10-Methenyltetrahydrofolate ⇌ NADP + 5-10-Methylenetetrahydrofolate  (cytosol)
   Genes: eau:DI57_13275

11. 5-Methyltetrahydrofolate:Nad+ Oxidoreductase (rxn35346_c), EC 1.5.1.20
   NADH + H+ + 5-10-Methylenetetrahydrofolate ⇌ NAD + 5-Methyltetrahydrofolate  (cytosol)
   Genes: bbar:RHAL1_02630 or echg:FY206_23920

12. 5,10-methylenetetrahydrofolate reductase (FADH)-(NADP) (rxn31870_c), EC 1.5.1.20
   NADPH + H+ + 5-10-Methylenetetrahydrofolate ⇌ NADP + 5-Methyltetrahydrofolate  (cytosol)
   Genes: bbar:RHAL1_02630 or echg:FY206_23920

13. 5-Formyltetrahydrofolate Cyclo-Ligase (rxn32228_c), EC 6.3.3.2
   5-Formyltetrahydrofolate + ATP → ADP + Phosphate + 5-10-Methenyltetrahydrofolate  (cytosol)
   Genes: lpil:LIP_0154 or lni:CWR52_16630 or thef:E1B22_06155

14. RXN-6321 (rxn24149_c), EC 2.1.2.10
   H+ + 5-Formyltetrahydrofolate → H2O + 5-10-Methenyltetrahydrofolate  (cytosol)
   Genes: bsed:DN745_17140 or lni:CWR52_16670